EMBL GEMs Desulfotomaculum reducens MI 1: Threonine and Lysine Metabolism
Organism: Desulfotomaculum reducens MI 1
14 reactions and 18 genes.
The model file names no subsystems; reactions are grouped by the subsystem or pathway that their identifiers have in BiGG, VMH, KEGG or MetaCyc, so a group may be only a fragment of its pathway.

- L-Aspartate + ATP <-> 4-Phospho-L-aspartate + ADP in the cytosol. Aspartate kinase (EC 2.7.2.4), encoded by WP_011877527.1 or WP_011878269.1.
- L-Aspartate 4-semialdehyde + Nicotinamide adenine dinucleotide phosphate + Phosphate <-> 4-Phospho-L-aspartate + H+ + Nicotinamide adenine dinucleotide phosphate - reduced in the cytosol. Aspartate-semialdehyde dehydrogenase (EC 1.2.1.11), encoded by WP_011878270.1.
- L-Allo-threonine + Nicotinamide adenine dinucleotide phosphate <-> L-2-Amino-3-oxobutanoate + H+ + Nicotinamide adenine dinucleotide phosphate - reduced in the cytosol. L-allo-threonine dehydrogenase (EC 1.1.1.381), no gene assigned.
- L-Homoserine + Nicotinamide adenine dinucleotide phosphate <-> L-Aspartate 4-semialdehyde + H+ + Nicotinamide adenine dinucleotide phosphate - reduced in the cytosol. Homoserine dehydrogenase (NADPH) (EC 1.1.1.3), encoded by WP_011877525.1.
- L-Aspartate 4-semialdehyde + Pyruvate -> 2,3-Dihydrodipicolinate + H+ + 2 H2O in the cytosol. Dihydrodipicolinate synthase, encoded by WP_011878268.1.
- 2,3-Dihydrodipicolinate + H+ + Nicotinamide adenine dinucleotide phosphate - reduced -> Nicotinamide adenine dinucleotide phosphate + 2,3,4,5-Tetrahydrodipicolinate in the cytosol. Dihydrodipicolinate reductase (NADPH) (EC 1.3.1.26), encoded by WP_011878273.1.
- H2O + Succinyl-CoA + 2,3,4,5-Tetrahydrodipicolinate -> Coenzyme A + N-Succinyl-2-L-amino-6-oxoheptanedioate in the cytosol. Tetrahydrodipicolinate succinylase (EC 2.3.1.117), encoded by WP_011879418.1.
- 2-Oxoglutarate + N-Succinyl-LL-2,6-diaminoheptanedioate <-> L-Glutamate + N-Succinyl-2-L-amino-6-oxoheptanedioate in the cytosol. Succinyldiaminopimelate transaminase (EC 2.6.1.17), encoded by WP_011878037.1 or WP_011878245.1.
- ATP + L-Homoserine -> ADP + H+ + O-Phospho-L-homoserine in the cytosol. Homoserine kinase (EC 2.7.1.39), encoded by WP_011877526.1.
- H2O + O-Phospho-L-homoserine -> Phosphate + L-Threonine in the cytosol. Threonine synthase (EC 4.2.3.1), encoded by WP_011876992.1 or WP_011877729.1.
- H2O + N-Succinyl-LL-2,6-diaminoheptanedioate -> LL-2,6-Diaminoheptanedioate + Succinate in the cytosol. Succinyl-diaminopimelate desuccinylase (EC 3.5.1.18), encoded by WP_011876647.1.
- LL-2,6-Diaminoheptanedioate <-> Meso-2,6-Diaminoheptanedioate in the cytosol. Diaminopimelate epimerase (EC 5.1.1.7), encoded by WP_011878036.1.
- Meso-2,6-Diaminoheptanedioate + H+ -> CO2 + L-Lysine in the cytosol. Diaminopimelate decarboxylase (EC 4.1.1.20), encoded by WP_011877490.1 or WP_011879534.1.
- H+ + L-Lysine -> 1,5-Diaminopentane + CO2 in the cytosol. Lysine decarboxylase (EC 4.1.1.18), encoded by WP_011876452.1 or WP_011878152.1.